# Monobactam biosynthesis - Persephonella marina
KEGG pathway pmx00261
Organism: Persephonella marina (Prokaryotes > Bacteria > Aquificota > Persephonella)
Genes are placed on KEGG's reference pathway by orthology. The organism may not use every step.
Class: Metabolism > Biosynthesis of other secondary metabolites

[Reactions]
* L-Aspartate => 4-Phospho-L-aspartate. ATP + L-Aspartate <=> ADP + 4-Phospho-L-aspartate (R00480, EC 2.7.2.4). Catalysed by aspartate kinase: PERMA_1634.
* Sulfate => Adenylyl sulfate. ATP + Sulfate <=> Diphosphate + Adenylyl sulfate (R00529, EC 2.7.7.4). Catalysed by sulfate adenylyltransferase: sat (PERMA_1983).
* Pyruvate + L-Aspartate 4-semialdehyde => (2S,4S)-4-Hydroxy-2,3,4,5-tetrahydrodipicolinate. L-Aspartate 4-semialdehyde + Pyruvate <=> (2S,4S)-4-Hydroxy-2,3,4,5-tetrahydrodipicolinate + H2O (R10147, EC 4.3.3.7). Catalysed by 4-hydroxy-tetrahydrodipicolinate synthase: dapA (PERMA_0058).
* (2S,4S)-4-Hydroxy-2,3,4,5-tetrahydrodipicolinate => 2,3,4,5-Tetrahydrodipicolinate. 2,3,4,5-Tetrahydrodipicolinate + NAD+ + H2O <=> (2S,4S)-4-Hydroxy-2,3,4,5-tetrahydrodipicolinate + NADH + H+ (R04198, EC 1.17.1.8). Catalysed by 4-hydroxy-tetrahydrodipicolinate reductase: dapB (PERMA_0454).
* (2S,4S)-4-Hydroxy-2,3,4,5-tetrahydrodipicolinate => 2,3,4,5-Tetrahydrodipicolinate. 2,3,4,5-Tetrahydrodipicolinate + NADP+ + H2O <=> (2S,4S)-4-Hydroxy-2,3,4,5-tetrahydrodipicolinate + NADPH + H+ (R04199, EC 1.17.1.8). Catalysed by 4-hydroxy-tetrahydrodipicolinate reductase: dapB.

[Other genes on the map]
* asd (PERMA_0373): aspartate-semialdehyde dehydrogenase [K00133; EC 1.2.1.11]
